One subsystem of AGORA2 Haemophilus influenzae Hi375, a genome-scale metabolic model of Haemophilus influenzae Hi375, version 2.01: 10 reactions and 7 genes.
Reactions are grouped by the subsystem they have in other AGORA2 strains.

1. Erythrose 4-phosphate dehydrogenase, EC 1.2.1.72
   D-Erythrose 4-phosphate + H2O + NAD+ <=> 4-Phospho-D-erythronate + 2 H+ + NADH  (cytoplasm)
   Genes: Haemophilus_influenzae_Hi375__.RAST.CDS.1066
   MetaNetX MNXR1822

2. Pyridoxine biosynthesis glutamine amidotransferase, EC 2.4.2.-
   Glyceraldehyde 3-phosphate + L-glutamine + D-ribulose 5-phosphate(2-) => L-glutamate + 3 H2O + H+ + phosphate + Pyridoxal 5-phosphate  (cytoplasm)
   Genes: Haemophilus_influenzae_Hi375__.RAST.CDS.1161 or Haemophilus_influenzae_Hi375__.RAST.CDS.1162
   MetaNetX MNXR79873

3. O-Phospho-4-hydroxy-L-threonine:2-oxoglutarate aminotransferase, EC 2.6.1.52
   L-glutamate + 2-Oxo-3-hydroxy-4-phosphobutanoate <=> 2-Oxoglutarate + O-Phospho-4-hydroxy-L-threonine  (cytoplasm)
   Genes: Haemophilus_influenzae_Hi375__.RAST.CDS.1647
   MetaNetX MNXR32039

4. 4-Hydroxy-L-threonine synthase, EC 4.2.3.1
   H2O + O-Phospho-4-hydroxy-L-threonine => 4-Hydroxy-L-threonine + phosphate  (cytoplasm)
   Genes: Haemophilus_influenzae_Hi375__.RAST.CDS.980
   MetaNetX MNXR239

5. Pyridoxamine Kinase, EC 2.7.1.35
   ATP + Pyridoxamine => ADP + H+ + Pyridoxamine 5-phosphate  (cytoplasm)
   Genes: Haemophilus_influenzae_Hi375__.RAST.CDS.589
   Rhea 25107; KEGG R02493; MetaNetX MNXR103357

6. Pyridoxamine 5-Phosphate Oxidase, EC 1.4.3.5
   H2O + O2 + Pyridoxamine 5-phosphate => Hydrogen peroxide + Ammonium + Pyridoxal 5-phosphate  (cytoplasm)
   Genes: Haemophilus_influenzae_Hi375__.RAST.CDS.126
   MetaNetX MNXR84084

7. Pyridoxal Kinase, EC 2.7.1.35
   ATP + Pyridoxal => ADP + H+ + Pyridoxal 5-phosphate  (cytoplasm)
   Genes: Haemophilus_influenzae_Hi375__.RAST.CDS.589
   Rhea 10227; KEGG R00174; MetaNetX MNXR103361

8. Pyridoxine Kinase, EC 2.7.1.35
   ATP + Pyridoxine => ADP + H+ + Pyridoxine 5-phosphate  (cytoplasm)
   Genes: Haemophilus_influenzae_Hi375__.RAST.CDS.589
   Rhea 25111; KEGG R01909; MetaNetX MNXR103362

9. Pyridoxine 5-Phosphate Oxidase, EC 1.4.3.5
   O2 + Pyridoxine 5-phosphate => Hydrogen peroxide + Pyridoxal 5-phosphate  (cytoplasm)
   Genes: Haemophilus_influenzae_Hi375__.RAST.CDS.126
   MetaNetX MNXR4138

10. pyridoxine 5-phosphate oxidase (anaerboic, EC 1.4.3.5
   NAD+ + Pyridoxine 5-phosphate => H+ + NADH + Pyridoxal 5-phosphate  (cytoplasm)

Genes: Haemophilus_influenzae_Hi375__.RAST.CDS.980, Haemophilus_influenzae_Hi375__.RAST.CDS.1066, Haemophilus_influenzae_Hi375__.RAST.CDS.1647, Haemophilus_influenzae_Hi375__.RAST.CDS.126, Haemophilus_influenzae_Hi375__.RAST.CDS.1161, Haemophilus_influenzae_Hi375__.RAST.CDS.1162, Haemophilus_influenzae_Hi375__.RAST.CDS.589

Subsystem: Vitamin B6 metabolism